Organism: Rattus norvegicus (translated from human by orthology)

Regulation collected from pathway and interaction resources:
E2f4 regulates transcription of [this gene product] [HTRIdb; PMID 17531812]
Binding partners, no direction known: A0A0G2JSI8 [KEGG]; A6HJK0 [HPRD, SPIKE; PMID 11068878, 16713569]; Igfbp4 [HPRD, SPIKE; PMID 11068878, 16189514]

Target: Hk3
Identifier: A0A0G2JST6